LPS lipid A biosynthesis in Thermodesulforhabdus norvegica

Class: Bacterial outer membrane biogenesis. Proteins placed by automatic annotation (unreviewed entries).

Member: UDP-3-O-(3-hydroxymyristoyl)glucosamine N-acyltransferase (EC 2.3.1.191). Genes: lpxD (SAMN05660836_01917, A0A1I4UPT3)
  a UDP-3-O-[(3R)-3-hydroxyacyl]-alpha-D-glucosamine + a (3R)-hydroxyacyl-[ACP] = a UDP-2-N,3-O-bis[(3R)-3-hydroxyacyl]-alpha-D-glucosamine + holo-[ACP] + H(+) [RHEA:53836]
